Tryptophan metabolism in Lachnospiraceae nov ERR171267
Subsystem of AGORA2 Lachnospiraceae nov ERR171267, a genome-scale metabolic model of Lachnospiraceae nov ERR171267, version 2.01. It holds 9 reactions and 8 genes.
Reactions are grouped by the subsystem they have in other AGORA2 strains.

1. Acetyl Coenzyme A C-Acetyltransferase (ACACT1r), EC 2.3.1.9
   2 Acetyl-CoA ⇌ Acetoacetyl-CoA + CoA  (cytoplasm)
   Genes: ERR171267.contigs.RAST.CDS.6523

2. anthranilate synthase (ANS), EC 4.1.3.27
   chorismate + L-glutamine → anthranilate + L-glutamate + H+ + Pyruvate  (cytoplasm)
   Genes: ERR171267.contigs.RAST.CDS.957 and ERR171267.contigs.RAST.CDS.958

3. anthranilate phosphoribosyltransferase (ANPRT), EC 2.4.2.18
   anthranilate + 5-Phospho-alpha-D-ribose 1-diphosphate → Diphosphate + N-(5-Phospho-D-ribosyl)anthranilate  (cytoplasm)
   Genes: ERR171267.contigs.RAST.CDS.956

4. phosphoribosylanthranilate isomerase (PRAI), EC 5.3.1.24
   N-(5-Phospho-D-ribosyl)anthranilate ⇌ 1-(2-Carboxyphenylamino)-1-deoxy-D-ribulose 5-phosphate  (cytoplasm)
   Genes: ERR171267.contigs.RAST.CDS.954

5. indole-3-glycerol-phosphate synthase (IGPS), EC 4.1.1.48
   1-(2-Carboxyphenylamino)-1-deoxy-D-ribulose 5-phosphate + H+ → C-(3-Indolyl)-glycerol 3-phosphate + CO2 + H2O  (cytoplasm)
   Genes: ERR171267.contigs.RAST.CDS.955

6. tryptophan synthase (indoleglycerol phosphate) (TRPS1), EC 4.2.1.20
   C-(3-Indolyl)-glycerol 3-phosphate + L-serine → Glyceraldehyde 3-phosphate + H2O + L-tryptophan  (cytoplasm)
   Genes: ERR171267.contigs.RAST.CDS.952 and ERR171267.contigs.RAST.CDS.953

7. (1S,2R)-1-C-(indol-3-yl)glycerol 3-phosphate (TRPS3r), EC 4.2.1.20
   C-(3-Indolyl)-glycerol 3-phosphate ⇌ Glyceraldehyde 3-phosphate + Indole  (cytoplasm)
   Genes: ERR171267.contigs.RAST.CDS.952 and ERR171267.contigs.RAST.CDS.953

8. tryptophan synthase (indole) (TRPS2), EC 4.2.1.122, 4.2.1.20
   Indole + L-serine → H2O + L-tryptophan  (cytoplasm)
   Genes: ERR171267.contigs.RAST.CDS.953 and ERR171267.contigs.RAST.CDS.952

9. anthranilate synthase 2 (ANS2), EC 4.1.3.27
   chorismate + Ammonium → anthranilate + H2O + H+ + Pyruvate  (cytoplasm)
   Genes: ERR171267.contigs.RAST.CDS.957 and ERR171267.contigs.RAST.CDS.958